Terpenoid backbone biosynthesis in Encephalitozoon hellem (strain ATCC 50504)
Subsystem of Path2Models BMID000000142102, a genome-scale metabolic model of Encephalitozoon hellem (strain ATCC 50504). It holds 9 reactions and 7 genes.
The model assigns no subsystems; reactions are grouped by the KEGG pathway of their KEGG reaction, so a group may be only a fragment of its pathway. Arrows are two-way because the pipeline did not curate directions.

1. acetyl-CoA:acetoacetyl-CoA C-acetyltransferase (thioester-hydrolysing, carboxymethyl-forming), EC 2.3.3.10, 4.1.3.5
   H(+) + CoA + (3S)-3-hydroxy-3-methylglutaryl-CoA(5-) ⇌ acetoacetyl-CoA(4-) + H2O + acetyl-CoA(4-)  (intracellular)
   Genes: EHEL_100510

2. ATP:(R)-mevalonate 5-phosphotransferase, EC 2.7.1.36
   H(+) + (R)-5-phosphonatomevalonate(3-) + ADP ⇌ ATP + (R)-mevalonate  (intracellular)
   Genes: EHEL_091800

3. (R)-Mevalonate:NADP+ oxidoreductase (CoA acylating), EC 1.1.1.34
   2 H(+) + (3S)-3-hydroxy-3-methylglutaryl-CoA(5-) + 2 NADPH ⇌ CoA + (R)-mevalonate + 2 NADP(+)  (intracellular)
   Genes: EHEL_101760

4. (R)-Mevalonate:NAD+ oxidoreductase (CoA-acetylating), EC 1.1.1.88
   2 H(+) + 2 NADH(2-) + (3S)-3-hydroxy-3-methylglutaryl-CoA(5-) ⇌ CoA + (R)-mevalonate + 2 NAD(+)  (intracellular)
   Genes: EHEL_101760

5. Isopentenyl-diphosphate delta3-delta2-isomerase, EC 5.3.3.2
   Dimethylallyl diphosphate ⇌ Isopentenyl diphosphate  (intracellular)
   Genes: EHEL_020160

6. GPPSYN-RXN, EC 2.5.1.1, 2.5.1.10, 2.5.1.29
   Dimethylallyl diphosphate + Isopentenyl diphosphate ⇌ Geranyl diphosphate + diphosphate(3-)  (intracellular)
   Genes: EHEL_111700

7. Geranyl-diphosphate:isopentenyl-diphosphate geranyltrans-transferase, EC 2.5.1.1, 2.5.1.10, 2.5.1.29
   Geranyl diphosphate + Isopentenyl diphosphate ⇌ diphosphate(3-) + Farnesyl diphosphate  (intracellular)
   Genes: EHEL_111700

8. (2E,6E)-farnesyl-diphosphate:isopentenyl-diphosphate cistransferase (adding 10-55 isopentenyl units), EC 2.5.1.87
   Farnesyl diphosphate + Isopentenyl diphosphate ⇌ diphosphate(3-) + Dehydrodolichol diphosphate  (intracellular)
   Genes: EHEL_091920

9. CAAX protease, EC 3.4.22.-, 3.4.24.84
   H2O + S-Farnesyl protein ⇌ a peptide + Protein C-terminal S-farnesyl-L-cysteine  (intracellular)
   Genes: EHEL_021310